Ribosome 50S subunit in Herbiconiux SALV-R1

Genome GCF_013113715.1 (Actinomycetota); 32 of 33 orthologous groups present.

- RplA, Ribosomal protein L1 (COG0081): HL652_RS14395 (WP_171705947.1, 229 aa)
- RplB, Ribosomal protein L2 (COG0090): HL652_RS01185 (WP_171703609.1, 279 aa)
- RplC, Ribosomal protein L3 (COG0087): HL652_RS01170 (WP_171703604.1, 218 aa)
- RplD, Ribosomal protein L4 (COG0088): HL652_RS01175 (WP_171703606.1, 219 aa)
- RplE, Ribosomal protein L5 (COG0094): HL652_RS01230 (WP_171703622.1, 197 aa)
- RplF, Ribosomal protein L6P/L9E (COG0097): HL652_RS01240 (WP_171703626.1, 178 aa)
- RplI, Ribosomal protein L9 (COG0359): HL652_RS18755 (WP_171706712.1, 150 aa)
- RplJ, Ribosomal protein L10 (COG0244): HL652_RS14340 (WP_171705939.1, 171 aa)
- RplK, Ribosomal protein L11 (COG0080): HL652_RS14400 (WP_171705948.1, 143 aa)
- RplL, Ribosomal protein L7/L12 (COG0222): HL652_RS14335 (WP_171705938.1, 129 aa)
- RplM, Ribosomal protein L13 (COG0102): HL652_RS01355 (WP_171703644.1, 148 aa)
- RplN, Ribosomal protein L14 (COG0093): HL652_RS01220 (WP_022897968.1, 122 aa)
- RplO, Ribosomal protein L15 (COG0200): HL652_RS01260 (WP_216603962.1, 219 aa)
- RplP, Ribosomal protein L16/L10AE (COG0197): HL652_RS01205 (WP_171703615.1, 139 aa)
- RplQ, Ribosomal protein L17 (COG0203): HL652_RS01345 (WP_171703642.1, 197 aa)
- RplR, Ribosomal protein L18 (COG0256): HL652_RS01245 (WP_171703627.1, 123 aa)
- RplS, Ribosomal protein L19 (COG0335): HL652_RS03880 (WP_171704076.1, 115 aa)
- RplT, Ribosomal protein L20 (COG0292): HL652_RS05000 (WP_171704273.1, 128 aa)
- RplU, Ribosomal protein L21 (COG0261): HL652_RS06390 (WP_171704552.1, 102 aa)
- RplV, Ribosomal protein L22 (COG0091): HL652_RS01195 (WP_171703611.1, 130 aa)
- RplW, Ribosomal protein L23 (COG0089): HL652_RS01180 (WP_171703607.1, 101 aa)
- RplX, Ribosomal protein L24 (COG0198): HL652_RS01225 (WP_171703620.1, 119 aa)
- RplY, Ribosomal protein L25 (general stress protein Ctc) (COG1825): HL652_RS10515 (WP_171705274.1, 204 aa)
- RpmA, Ribosomal protein L27 (COG0211): HL652_RS06395 (WP_171704553.1, 86 aa)
- RpmB, Ribosomal protein L28 (COG0227): HL652_RS18630 (WP_171706691.1, 78 aa)
- RpmC, Ribosomal protein L29 (COG0255): HL652_RS01210 (WP_171703616.1, 105 aa)
- RpmD, Ribosomal protein L30/L7E (COG1841): HL652_RS01255 (WP_171707109.1, 61 aa)
- RpmE, Ribosomal protein L31 (COG0254): HL652_RS07755 (WP_171704799.1, 85 aa)
- RpmG, Ribosomal protein L33 (COG0267): HL652_RS18625 (WP_022897487.1, 55 aa)
- RpmH, Ribosomal protein L34 (COG0230): HL652_RS18855 (WP_022895130.1, 45 aa)
- RpmI, Ribosomal protein L35 (COG0291): HL652_RS04995 (WP_171704272.1, 64 aa)
- RpmJ, Ribosomal protein L36 (COG0257): HL652_RS01325 (WP_022898361.1, 38 aa)
Not found in this genome: RpmF (COG0333)
